Organism: Rattus norvegicus (translated from human by orthology)
Evidence: text mining, prediction, high-throughput screens or automatic expansion of pathway diagrams; not curated as such by hand

Text-mined or predicted regulation:
Runx1 regulates transcription of [this gene product] [PAZAR, DoRothEA confidence D; PMID 20019798]
Transcription factors without a cited paper, each regulates transcription of [this gene product]: A0A8I5ZMQ8, Ets1, Foxa1, Gata3, Spi1, Tfap2c [PAZAR, DoRothEA confidence D]; A6JL60, Etv1, Foxm1, Foxp1, Nfya, Nr4a1, Pou2f1 [ReMap, DoRothEA confidence D]; Fos [HOCOMOCO, PAZAR, DoRothEA confidence C]

Target: Cntrl
Identifier: A0A1B0GWU0